EMBL GEMs Treponema putidum OMZ 758: Methionine Metabolism
Organism: Treponema putidum OMZ 758
11 reactions and 6 genes.
The model file names no subsystems; reactions are grouped by the subsystem or pathway that their identifiers have in BiGG, VMH, KEGG or MetaCyc, so a group may be only a fragment of its pathway.

1. S-adenosylhomocysteine nucleosidase (AHCYSNS), EC 3.2.2.9
   S-Adenosyl-L-homocysteine + H2O → Adenine + S-Ribosyl-L-homocysteine  (cytosol)
   Genes: WP_044978384.1

2. Cystathionine b-lyase (CYSTL), EC 4.4.1.8
   L-Cystathionine + H2O → L-Homocysteine + Ammonium + Pyruvate  (cytosol)
   Genes: WP_084224530.1

3. Cystathionine beta synthase (CYSTS), EC 4.2.1.22
   L-Homocysteine + L-Serine → L-Cystathionine + H2O  (cytosol)

4. Homocysteine S-methyltransferase (HCYSMT), EC 2.1.1.10
   S-Adenosyl-L-methionine + L-Homocysteine → S-Adenosyl-L-homocysteine + H+ + L-Methionine  (cytosol)

5. Cytosine 5 methyltransferase (CYTOM), EC 2.1.1.37
   S-Adenosyl-L-methionine + Cytosine ⇌ S-Adenosyl-L-homocysteine + H+ + 5-Methylcytosine  (cytosol)
   Genes: WP_044978042.1

6. Methionine adenosyltransferase (METAT), EC 2.5.1.6
   ATP + H2O + L-Methionine → S-Adenosyl-L-methionine + Phosphate + Diphosphate  (cytosol)
   Genes: WP_044977287.1

7. Methionine g lyase (METGL), EC 4.4.1.11
   H2O + L-Methionine → 2-Oxobutanoate + Ammonium + Methanethiol  (cytosol)
   Genes: WP_044977315.1

8. Methionine oxidation (spontaneous) (METOX1s)
   Hydrogen peroxide + L-Methionine → H2O + L-Methionine Sulfoxide  (cytosol)
   Genes: none (spontaneous)

9. L-methionine-S-oxide reductase (METSOXR1), EC 1.8.4.14
   L-Methionine Sulfoxide + Reduced thioredoxin → H2O + L-Methionine + Oxidized thioredoxin  (cytosol)
   Genes: WP_044978517.1

10. Methionine oxidation 2 (spontaneous) (METOX2s)
   Hydrogen peroxide + L-Methionine → H2O + L-methionine-R-sulfoxide  (cytosol)
   Genes: none (spontaneous)

11. L-methionine-R-sulfoxide reductase (METSOXR2), EC 1.8.4.14
   L-methionine-R-sulfoxide + Reduced thioredoxin → H2O + L-Methionine + Oxidized thioredoxin  (cytosol)
   Genes: WP_044978517.1